L-phenylalanine biosynthesis in Gemmata massiliana

Class: Amino-acid biosynthesis. Proteins placed by automatic annotation (unreviewed entries).

Sub-pathway: phenylpyruvate from prephenate
Step 1 of 1: prephenate dehydratase (EC 4.2.1.51); chorismate mutase (EC 5.4.99.5). Genes: SOIL9_59690 (A0A6P2CUC0)
  prephenate + H(+) = 3-phenylpyruvate + CO2 + H2O [RHEA:21648]
  chorismate = prephenate [RHEA:13897]
